Sphingolipid metabolism in Macrostomum lignano

Class: Lipid metabolism. Proteins placed by automatic annotation (unreviewed entries).

Member. Genes: BOX15_Mlig023034g1 (A0A267E254), BOX15_Mlig023378g3 (A0A267EB73), BOX15_Mlig023378g1 (A0A267EB82), BOX15_Mlig026310g1 (A0A267EXL5), BOX15_Mlig026310g2 (A0A267EZI9), BOX15_Mlig025192g1 (A0A267GXB3)
  sphinganine + octadecanoyl-CoA = N-(octadecanoyl)-sphinganine + CoA + H(+) [RHEA:36547]
Member. Genes: A0A1I8G4E6, BOX15_Mlig021767g2 (A0A267DXJ7), BOX15_Mlig029434g2 (A0A267EE08), BOX15_Mlig029434g1 (A0A267FJV1), BOX15_Mlig029434g3 (A0A267GDM0)
  UDP-alpha-D-xylose + an N-acylsphing-4-enine = a beta-D-xylosyl-(1<->1')-N-acylsphing-4-enine + UDP + H(+) [RHEA:70243]
  N-(9Z-octadecenoyl)-sphing-4-enine + UDP-alpha-D-xylose = beta-D-xylosyl-(1<->1')-N-(9Z-octadecenoyl)-sphing-4-enine + UDP + H(+) [RHEA:70247]
Member. Genes: BOX15_Mlig000241g3 (A0A267FZ65), BOX15_Mlig000241g1 (A0A267G5G8)
  N-(9Z-octadecenoyl)-sphing-4-enine + UDP-alpha-D-xylose = beta-D-xylosyl-(1<->1')-N-(9Z-octadecenoyl)-sphing-4-enine + UDP + H(+) [RHEA:70247]
  UDP-alpha-D-xylose + an N-acylsphing-4-enine = a beta-D-xylosyl-(1<->1')-N-acylsphing-4-enine + UDP + H(+) [RHEA:70243]
Other members. Genes: A0A1I8FIR2, A0A1I8G8D1, A0A1I8G9B0, A0A1I8GE61, A0A1I8GEI6, A0A1I8GEJ9, A0A1I8HCA2, A0A1I8HCE0, A0A1I8HQ47, A0A1I8HVA4, A0A1I8I5B8, A0A1I8I9E0, A0A1I8IDR5, A0A1I8IHX1, A0A1I8IV27, A0A1I8IWC4, A0A1I8J1Z8, BOX15_Mlig012757g2 (A0A267DAN5), BOX15_Mlig024247g2 (A0A267DE18), BOX15_Mlig012757g1 (A0A267DF46), BOX15_Mlig007874g2 (A0A267DGU1), BOX15_Mlig020018g1 (A0A267DMY3), BOX15_Mlig019074g3 (A0A267E8D5), BOX15_Mlig020862g1 (A0A267EDE1), BOX15_Mlig001345g2 (A0A267ETV8), BOX15_Mlig000221g1 (A0A267F1L3), BOX15_Mlig001345g1 (A0A267F5E7), BOX15_Mlig018412g1 (A0A267FIX5), BOX15_Mlig024247g4 (A0A267FJY2), BOX15_Mlig033235g20 (A0A267FWH1), BOX15_Mlig012209g1 (A0A267FXH1), BOX15_Mlig033235g13 (A0A267G9U0), BOX15_Mlig007874g1 (A0A267GD72), BOX15_Mlig000221g3 (A0A267GDB4), BOX15_Mlig021767g1 (A0A267GFZ4), BOX15_Mlig011185g3 (A0A267GHD0), BOX15_Mlig011185g4 (A0A267GJA3), BOX15_Mlig002321g1 (A0A267GW44), BOX15_Mlig000221g4 (A0A267H1K6), BOX15_Mlig025424g1 (A0A267H6D9)
